PpGpp biosynthesis in Halalkalibacter akibai JCM 9157

Class: Purine metabolism. Proteins placed by automatic annotation (unreviewed entries).

Sub-pathway: ppGpp from GTP
Step 1 of 2: GTP diphosphokinase (EC 2.7.6.5). Genes: JCM9157_2179 (W4QSL9)
  GTP + ATP = guanosine 3'-diphosphate 5'-triphosphate + AMP [RHEA:22088]

Not placed at a step:
Other members. Genes: JCM9157_4308 (W4QY61)
